Organism: Streptomyces triticagri. Proteins placed by automatic annotation (unreviewed entries).

Other members. Genes: shc (DY218_25560, A0A372LYV1)

Pathway: hopanoid biosynthesis (secondary metabolite biosynthesis) in Streptomyces triticagri.
